Organism: Streptomyces genisteinicus. Proteins placed by automatic annotation (unreviewed entries).

Sub-pathway: L-homocysteine from S-adenosyl-L-homocysteine
Step 1 of 1: adenosylhomocysteinase (EC 3.13.2.1). Genes: ahcY (IAG43_12070, A0A7H0HSS8), ahcY (IAG43_33765, A0A7H0I545)
  S-adenosyl-L-homocysteine + H2O = L-homocysteine + adenosine [RHEA:21708]

Pathway: L-homocysteine biosynthesis (amino-acid biosynthesis) in Streptomyces genisteinicus.
